# Solute transport > carrier-mediated transport > VIT family > metal cation transporter (MEB)

Organism: Oryza sativa ssp. japonica
Source: MapMan bin assignment (PLAZA 5.0)

Genes assigned to this bin (1):
- LOC4339849 (membrane protein of ER body-like protein)

Identifier: 24.2.12.2
Parent bin: Solute transport > carrier-mediated transport > VIT family
